Organism: Dioscorea dumetorum
Source: MapMan bin assignment (PLAZA 5.0)

Genes assigned to this bin (2):
- DDU002G0443
- DDU613G0692

MapMan bin: Protein biosynthesis > ribosome biogenesis > large ribosomal subunit (LSU) > LSU proteome > component RPL8
Identifier: 17.1.2.1.7
Parent bin: Protein biosynthesis > ribosome biogenesis > large ribosomal subunit (LSU) > LSU proteome
